Clusters of the STRING functional association network
Organism: Pantoea dispersa

Mixed, incl. Asparaginase activity, and N-terminal TM domain of oligopeptide transport permease C: gsiD, gsiC, gsiB, KTS00077.1, KTS00078.1
Mixed, incl. Tautomerase enzyme, and Bacterial extracellular solute-binding proteins, family 5 Middle: KTR98226.1, KTR98227.1, KTR98228.1, KTR98229.1, KTR98230.1
Mixed, incl. Antioxidant, and Bioluminescence: KTR98389.1, KTR98390.1, KTR98391.1, KTR98392.1, KTR98560.1, KTR98393.1
Mixed, incl. Bioluminescence, and Dipeptidase activity: KTS01760.1, KTR98884.1, KTR98885.1, KTR98932.1, ddpX, KTR98886.1, KTR98887.1, KTR98888.1, KTR98889.1, KTR98890.1, KTR98891.1, KTR98892.1, KTR98894.1
Mixed, incl. Proline dipeptidase activity, and Succinyl-diaminopimelate desuccinylase activity: KTR98886.1, KTR98887.1, KTR98888.1, KTR98889.1, KTR98890.1, KTR98891.1, KTR98892.1
Mixed, incl. ROK family, and Sigma-70, region 4: mtfA, KTR98974.1, KTR98975.1, KTR98976.1, KTR98977.1, KTR99217.1, KTR98272.1, KTR98553.1, KTR98273.1, KTR98274.1, KTR98275.1, KTR98279.1, KTR98280.1, KTR98281.1, KTR98282.1, KTR98283.1, KTR98284.1
Mixed, incl. ROK family, and Peptide N-acetyltransferase activity: KTR98553.1, KTR98273.1, KTR98274.1, KTR98275.1, KTR98279.1, KTR98280.1, KTR98281.1, KTR98282.1, KTR98283.1, KTR98284.1
ROK family, and Peptide N-acetyltransferase activity: KTR98553.1, KTR98273.1, KTR98274.1, KTR98275.1, KTR98279.1
Mixed, incl. Catalases are antioxidant enzymes that catalyse the conversion of hydrogen peroxide to water and molecular oxygen, serving to protect cells from its toxic effects PUBMED:11351128. Hydrogen peroxide is produced as a consequence of oxidative cellular ..., and Prokaryotic cytochrome b561: KTR98280.1, KTR98281.1, KTR98282.1, KTR98283.1, KTR98284.1
Mixed, incl. Extracellular space, and Sigma factor antagonist activity: KTR98974.1, KTR98975.1, KTR98976.1, KTR98977.1, KTR99217.1
tRNA threonylcarbamoyladenosine modification, and DNA polymerase alpha chain like domain: KTS00621.1, tsaB, KTR99190.1, KTR99191.1, tsaD
LysR substrate binding domain: KTS01572.1, KTS01723.1, KTS01119.1, KTS01226.1, cbl, KTS00889.1, KTS00111.1, KTS00132.1, KTS00320.1, KTS00409.1, KTS00430.1, KTS00443.1, KTS00454.1, KTS00502.1, oxyR, KTR99375.1, KTR99460.1, KTR99570.1, lrhA, KTR99040.1, KTR99046.1, KTR99051.1, KTR99065.1, KTR99098.1, KTR99142.1, KTR99233.1, cysB, KTR98878.1, KTR98844.1, KTR98712.1, KTR98808.1, KTR98859.1, gcvA-3, KTR98211.1, KTR98212.1, KTR98239.1, KTR98285.1, KTR98296.1, KTR98304.1, KTR98327.1, KTR98348.1, KTR98565.1, KTR98458.1, KTR98459.1, KTR98476.1, KTR97978.1, KTR97984.1, KTR98086.1, KTR98130.1, KTR97469.1, KTR97478.1, KTR97035.1, KTR97037.1, aaeR, hdfR
LysR substrate binding domain: KTS01572.1, KTS01723.1, KTS01119.1, KTS01226.1, cbl, KTS00889.1, KTS00111.1, KTS00132.1, KTS00320.1, KTS00409.1, KTS00443.1, KTS00454.1, KTS00502.1, oxyR, KTR99375.1, KTR99460.1, KTR99570.1, lrhA, KTR99040.1, KTR99046.1, KTR99051.1, KTR99065.1, KTR99098.1, KTR99142.1, KTR99233.1, KTR98878.1, KTR98844.1, KTR98712.1, KTR98808.1, gcvA-3, KTR98211.1, KTR98212.1, KTR98239.1, KTR98285.1, KTR98296.1, KTR98304.1, KTR98348.1, KTR98565.1, KTR98458.1, KTR98476.1, KTR97978.1, KTR97984.1, KTR98086.1, KTR98130.1, KTR97469.1, KTR97478.1, KTR97035.1, aaeR, hdfR
LysR substrate binding domain: KTS01572.1, KTS01723.1, KTS01226.1, cbl, KTS00889.1, KTS00111.1, KTS00132.1, KTS00320.1, KTS00409.1, KTS00443.1, KTS00454.1, oxyR, KTR99375.1, KTR99460.1, KTR99570.1, KTR99040.1, KTR99046.1, KTR99051.1, KTR99098.1, KTR99142.1, KTR99233.1, KTR98878.1, KTR98844.1, KTR98712.1, KTR98808.1, gcvA-3, KTR98211.1, KTR98212.1, KTR98239.1, KTR98296.1, KTR98304.1, KTR98348.1, KTR98565.1, KTR98458.1, KTR98476.1, KTR97978.1, KTR97984.1, KTR98086.1, KTR97469.1, KTR97478.1, KTR97035.1, aaeR, hdfR
LysR substrate binding domain: KTS01572.1, KTS00111.1, KTS00320.1, KTS00443.1, KTS00454.1, KTR99375.1, KTR99460.1, KTR99570.1, KTR99040.1, KTR99046.1, KTR99051.1, KTR99098.1, KTR99142.1, KTR98878.1, KTR98808.1, KTR98211.1, KTR98212.1, KTR98239.1, KTR98296.1, KTR98304.1, KTR98348.1, KTR98565.1, KTR98458.1, KTR98476.1, KTR97984.1, KTR98086.1, KTR97469.1, KTR97478.1, KTR97035.1
LysR substrate binding domain: KTS01572.1, KTS00111.1, KTS00320.1, KTS00443.1, KTR99460.1, KTR99570.1, KTR99040.1, KTR99046.1, KTR99051.1, KTR99098.1, KTR99142.1, KTR98878.1, KTR98808.1, KTR98211.1, KTR98239.1, KTR98296.1, KTR98304.1, KTR98458.1, KTR98476.1, KTR97984.1, KTR98086.1, KTR97478.1, KTR97035.1
LysR substrate binding domain: KTS01572.1, KTS00111.1, KTS00320.1, KTS00443.1, KTR99460.1, KTR99570.1, KTR99040.1, KTR99098.1, KTR99142.1, KTR98878.1, KTR98808.1, KTR98211.1, KTR98239.1, KTR98304.1, KTR98458.1, KTR98086.1, KTR97478.1, KTR97035.1
LysR substrate binding domain: KTS01572.1, KTS00320.1, KTS00443.1, KTR99570.1, KTR99040.1, KTR99098.1, KTR98808.1, KTR98211.1
LysR substrate binding domain: KTS00111.1, KTR99142.1, KTR98304.1, KTR98458.1, KTR98086.1, KTR97035.1
LysR substrate binding domain: KTR99046.1, KTR99051.1, KTR98296.1, KTR98476.1, KTR97984.1
LysR substrate binding domain: KTS01723.1, KTS01226.1, cbl, KTS00889.1, KTS00132.1, KTS00409.1, oxyR, KTR99233.1, KTR98844.1, KTR98712.1, gcvA-3, KTR97978.1, aaeR, hdfR
LysR substrate binding domain: KTS01723.1, KTS01226.1, cbl, KTS00409.1, KTR99233.1, KTR98712.1, KTR97978.1, hdfR
LysR substrate binding domain: KTS00889.1, KTS00132.1, oxyR, KTR98844.1, gcvA-3, aaeR
Mixed, incl. Glutathione S-transferase, N-terminal domain, and Glutathione S-transferase, C-terminal domain: KTR98826.1, KTR98828.1, KTR98858.1, KTR98829.1, KTR98106.1, KTR98107.1, KTR98108.1, KTR98109.1
Mixed, incl. Prolyl oligopeptidase family, and Sodium/hydrogen exchanger family: KTR98089.1, KTR98090.1, KTR98091.1, KTR98092.1, KTR98093.1
Mixed, incl. Polyketide metabolic process, and Ketopantoate reductase PanE/ApbA: KTR99372.1, KTR99373.1, KTR99374.1, KTR99621.1, gcvA-2, KTR98801.1, KTR98802.1, KTR98803.1
Regulation of cell shape, and Cell division site: ftsI, spr, dacD, KTS00740.1, emtA, mrdA, rodA, rlpA, KTS00251.1, mltD, ftsN, mltF, mrcA, mrcB, mrdA-2, KTR97657.1, mtgA, ftsZ, ftsA, ftsQ, ddl, murC, murG, ftsW, murD, mraY, murF, murE, ftsI-2, ftsL, rsmH, mraZ, ftsB, ddl-2, pmbA, mpl, tldD, KTR97160.1, KTR97161.1, KTR97162.1, mreD, mreC, KTR97165.1
Mixed, incl. Programmed cell death, and DNA synthesis involved in DNA repair: sanA, cdd, KTS01129.1, KTS01130.1, KTS01131.1, KTS00931.1, KTS00932.1, KTS00933.1, KTR98488.1, KTR98489.1
Programmed cell death, and Pyrimidine nucleoside metabolic process: sanA, cdd, KTS01129.1, KTS01130.1, KTS01131.1
Aminoglycan biosynthetic process, and Cell division site: ftsI, spr, dacD, KTS00740.1, mrdA, rodA, rlpA, KTS00251.1, ftsN, mrcA, mrcB, mrdA-2, KTR97657.1, mtgA, ftsZ, ftsA, ftsQ, ddl, murC, murG, ftsW, murD, mraY, murF, murE, ftsI-2, ftsL, rsmH, mraZ, ftsB, ddl-2, mpl, KTR97165.1
Mixed, incl. rRNA (adenine-N6-)-methyltransferase activity, and Flavin reductase like domain: KTS00653.1, rlmF, KTS00096.1, KTR99944.1, metR, KTR99220.1
Peptidoglycan synthesis, and Cell division site: ftsI, mrdA, rodA, rlpA, ftsN, mrcB, mrdA-2, mtgA, ftsZ, ftsA, ftsQ, ddl, murC, murG, ftsW, murD, mraY, murF, murE, ftsI-2, ftsL, rsmH, mraZ, ftsB, ddl-2, KTR97165.1
Pirin, and Ferrous iron binding: azoR-2, KTR99133.1, KTR98286.1, KTR97217.1, KTR97093.1, KTR97094.1
Peptidoglycan synthesis, and Cell division site: ftsZ, ftsA, ftsQ, ddl, murC, murG, ftsW, murD, mraY, murF, murE, ftsI-2, ftsL, rsmH, mraZ, ftsB
Mixed, incl. Methylglyoxal catabolic process to lactate, and Glutathione hydrolase complex: KTS00870.1, KTS00871.1, KTS00872.1, eptA, KTS00875.1, KTS00877.1, KTS00471.1, gloB, sotB, KTR99063.1, KTR99064.1, KTR97115.1, asr, KTR96890.1
Mixed, incl. Glutathione hydrolase complex, and Carboxypeptidase Taq (M32) metallopeptidase: KTS00471.1, sotB, KTR99063.1, KTR99064.1, KTR97115.1, asr, KTR96890.1
Peptidoglycan synthesis: ftsZ, ftsA, ddl, murC, murG, ftsW, murD, mraY, murF, murE, ftsI-2
Methylglyoxal catabolic process to lactate, and Sulfatase: KTS00870.1, KTS00871.1, KTS00872.1, eptA, gloB
Mixed, incl. Sugar (and other) transporter, and Helix_turn_helix ASNC type: KTS01647.1, KTS01652.1, KTS01712.1, KTS01715.1, KTS01716.1, KTS01717.1, KTS01718.1, KTS01719.1, KTS01775.1, KTS00951.1, KTS00952.1, KTS00954.1, KTS00955.1, KTS00956.1, PanS, KTS01015.1, ybaK, mioC, asnC, KTR99254.1, proP, KTR98810.1, KTR98441.1, KTR98442.1, KTR98065.1, KTR98066.1, proP-2, KTR98129.1, yhjD, KTR98132.1
Sugar (and other) transporter, and Major Facilitator Superfamily: KTS01652.1, KTS01716.1, KTS01717.1, KTS01718.1, KTS01719.1, KTS01775.1, KTR99254.1, proP, KTR98810.1, KTR98441.1, KTR98442.1, KTR98065.1, KTR98066.1, proP-2, KTR98129.1, yhjD, KTR98132.1
